Propanoate degradation in Cognatiluteimonas weifangensis

Class: Organic acid metabolism. Proteins placed by automatic annotation (unreviewed entries).

Member: aconitate hydratase (EC 4.2.1.3); 2-methylcitrate dehydratase (EC 4.2.1.79). Genes: D0Y53_12325 (A0A372DGP0)
  citrate = D-threo-isocitrate [RHEA:10336]
  (2S,3S)-2-methylcitrate = 2-methyl-cis-aconitate + H2O [RHEA:17725]
Member: methylisocitrate lyase (EC 4.1.3.30). Genes: prpB (D0Y53_10895, A0A372DI96)
  (2S,3R)-3-hydroxybutane-1,2,3-tricarboxylate = pyruvate + succinate [RHEA:16809]
